A KEGG organism pathway
Organism: Nisaea acidiphila (Prokaryotes > Bacteria > Alphaproteobacteria > Nisaea)
Derived from the reference map by orthology, which does not show that the pathway is active here.

Reactions
  1D-myo-Inositol 3-phosphate => myo-Inositol. 1D-myo-Inositol 3-phosphate + H2O <=> myo-Inositol + Orthophosphate (R01187, EC 3.1.3.25). Catalysed by myo-inositol-1(or 4)-monophosphatase: NUH88_08535.
  Inositol 1-phosphate => myo-Inositol. Inositol 1-phosphate + H2O <=> myo-Inositol + Orthophosphate (R01185, EC 3.1.3.25). Catalysed by myo-inositol-1(or 4)-monophosphatase: NUH88_08535.
  Glycerone phosphate => D-Glyceraldehyde 3-phosphate. D-Glyceraldehyde 3-phosphate <=> Glycerone phosphate (R01015, EC 5.3.1.1). Catalysed by triosephosphate isomerase (TIM): tpiA (NUH88_00615).
  myo-Inositol 4-phosphate => myo-Inositol. myo-Inositol 4-phosphate + H2O <=> myo-Inositol + Orthophosphate (R01186, EC 3.1.3.25). Catalysed by myo-inositol-1(or 4)-monophosphatase: NUH88_08535.

The pathway described above: Inositol phosphate metabolism - Nisaea acidiphila
KEGG pathway naci00562
Class: Metabolism > Carbohydrate metabolism
